AGORA2 Lactobacillus agilis UMNLA4: Alanine and aspartate metabolism
Organism: Lactobacillus agilis UMNLA4
7 reactions and 12 genes.
Reactions are grouped by the subsystem they have in other AGORA2 strains.

1. Alanine Racemase (ALAR), EC 5.1.1.1
   L-alanine <=> D-alanine  (cytoplasm)
   Genes: AYP72_RS06590

2. D-alanine--D-alanine ligase (EC 6.3.2.4) (ALAALA)
   2 D-alanine + ATP => ADP + D-Alanyl-D-alanine + H+ + phosphate  (cytoplasm)

3. Argininosuccinate Lyase (ARGSL), EC 4.3.2.1
   N(omega)-(L-Arginino)succinate <=> L-arginine + Fumarate  (cytoplasm)
   Genes: AYP72_RS10255

4. Argininosuccinate Synthase (ARGSS), EC 6.3.4.5
   L-aspartate + ATP + L-citrulline => AMP + N(omega)-(L-Arginino)succinate + H+ + Diphosphate  (cytoplasm)
   Genes: AYP72_RS10250

5. Asparagine Synthase (Glutamine-Hydrolysing) (ASNS1), EC 6.3.5.4
   L-aspartate + ATP + L-glutamine + H2O => AMP + L-asparagine + L-glutamate + H+ + Diphosphate  (cytoplasm)
   Genes: AYP72_RS01035 or AYP72_RS06850

6. L-Asparagine Amidohydrolase / Cyanoamino Acid Metabolism / Nitrogen Metabolism Ec:3.5.1.1 Ec:3.5.1.38 (r0127)
   L-asparagine + H2O => L-aspartate + Ammonium  (cytoplasm)
   Genes: AYP72_RS06340

7. Aspartate Transaminase (ASPTA), EC 2.6.1.1
   2-Oxoglutarate + L-aspartate <=> L-glutamate + Oxaloacetate  (cytoplasm)
   Genes: AYP72_RS07430 or AYP72_RS07945 or AYP72_RS01745 or AYP72_RS10945 or AYP72_RS07560 or AYP72_RS01765